MapMan bin: Cell wall organisation > cellulose > cellulose synthase complex (CSC) > microtubule-dependent CSC insertion > regulatory protein (CSI)
Species: Physcomitrium patens
Database: MapMan bin assignment (PLAZA 5.0)
Identifier: 21.1.1.4.2
Parent bin: Cell wall organisation > cellulose > cellulose synthase complex (CSC) > microtubule-dependent CSC insertion

Genes assigned to this bin (3):
- LOC112295691 (protein CELLULOSE SYNTHASE INTERACTIVE 1)
- LOC112295748 (protein CELLULOSE SYNTHASE INTERACTIVE 1)
- LOC112274783 (protein CELLULOSE SYNTHASE INTERACTIVE 1)
